One subsystem of EMBL GEMs Synechococcus elongatus PCC 6301, a genome-scale metabolic model of Synechococcus elongatus PCC 6301: 92 reactions and 31 genes.
The model file names no subsystems; reactions are grouped by the subsystem or pathway that their identifiers have in BiGG, VMH, KEGG or MetaCyc, so a group may be only a fragment of its pathway.

1. 3-oxoacyl-[acyl-carrier-protein] reductase (n-C4:0), EC 1.1.1.100
   Acetoacetyl-ACP + H+ + NADPH <-> (3R)-3-Hydroxyacyl-[acyl-carrier protein] + NADP+  (cytosol)
   Genes: PCC6301pg_RS13380 [WP_011243836_1]

2. 3-hydroxyacyl-[acyl-carrier-protein] dehydratase (n-C4:0), EC 4.2.1.58
   (3R)-3-Hydroxyacyl-[acyl-carrier protein] -> But-2-enoyl-[acyl-carrier protein] + H2O  (cytosol)
   Genes: WP_011242924.1

3. Enoyl-[acyl-carrier-protein] reductase (NADPH) (n-C4:0), EC 2.3.1.86
   But-2-enoyl-[acyl-carrier protein] + H+ + NADPH -> Butyryl-ACP (n-C4:0ACP) + NADP+  (cytosol)
   Genes: WP_011243690.1

4. 3-oxoacyl-[acyl-carrier-protein] synthase (n-C6:0), EC 2.3.1.86
   Butyryl-ACP (n-C4:0ACP) + H+ + Malonyl-[acyl-carrier protein] -> 3-Oxohexanoyl-[acyl-carrier protein] + Acyl carrier protein + CO2  (cytosol)
   Genes: fabF [WP_011243296_1]

5. 3-oxoacyl-[acyl-carrier-protein] reductase (n-C6:0), EC 2.3.1.86
   3-Oxohexanoyl-[acyl-carrier protein] + H+ + NADPH <-> (R)-3-Hydroxyhexanoyl-[acyl-carrier protein] + NADP+  (cytosol)
   Genes: PCC6301pg_RS13380 [WP_011243836_1]

6. 3-hydroxyacyl-[acyl-carrier-protein] dehydratase (n-C6:0), EC 4.2.1.59
   (R)-3-Hydroxyhexanoyl-[acyl-carrier protein] -> H2O + Trans-Hex-2-enoyl-[acyl-carrier protein]  (cytosol)
   Genes: WP_011242924.1

7. Enoyl-[acyl-carrier-protein] reductase (NADPH) (n-C6:0), EC 2.3.1.86
   H+ + NADPH + Trans-Hex-2-enoyl-[acyl-carrier protein] -> Hexanoyl-ACP (n-C6:0ACP) + NADP+  (cytosol)
   Genes: WP_011243690.1

8. 3-oxoacyl-[acyl-carrier-protein] synthase (n-C8:0), EC 2.3.1.86
   H+ + Hexanoyl-ACP (n-C6:0ACP) + Malonyl-[acyl-carrier protein] -> 3-Oxooctanoyl-[acyl-carrier protein] + Acyl carrier protein + CO2  (cytosol)
   Genes: fabF [WP_011243296_1]

9. 3-oxoacyl-[acyl-carrier-protein] reductase (n-C8:0), EC 2.3.1.86
   3-Oxooctanoyl-[acyl-carrier protein] + H+ + NADPH <-> (R)-3-Hydroxyoctanoyl-[acyl-carrier protein] + NADP+  (cytosol)
   Genes: PCC6301pg_RS13380 [WP_011243836_1]

10. 3-hydroxyacyl-[acyl-carrier-protein] dehydratase (n-C8:0), EC 4.2.1.59
   (R)-3-Hydroxyoctanoyl-[acyl-carrier protein] -> H2O + Trans-Oct-2-enoyl-[acyl-carrier protein]  (cytosol)
   Genes: WP_011242924.1

11. Enoyl-[acyl-carrier-protein] reductase (NADPH) (n-C8:0), EC 2.3.1.86
   H+ + NADPH + Trans-Oct-2-enoyl-[acyl-carrier protein] -> NADP+ + Octanoyl-ACP (n-C8:0ACP)  (cytosol)
   Genes: WP_011243690.1

12. 3-oxoacyl-[acyl-carrier-protein] synthase (n-C10:0), EC 2.3.1.86
   H+ + Malonyl-[acyl-carrier protein] + Octanoyl-ACP (n-C8:0ACP) -> 3-Oxodecanoyl-[acyl-carrier protein] + Acyl carrier protein + CO2  (cytosol)
   Genes: fabF [WP_011243296_1]

13. 3-oxoacyl-[acyl-carrier-protein] reductase (n-C10:0), EC 2.3.1.86
   3-Oxodecanoyl-[acyl-carrier protein] + H+ + NADPH <-> (R)-3-Hydroxydecanoyl-[acyl-carrier protein] + NADP+  (cytosol)
   Genes: PCC6301pg_RS13380 [WP_011243836_1]

14. 3-hydroxyacyl-[acyl-carrier-protein] dehydratase (n-C10:0), EC 4.2.1.59
   (R)-3-Hydroxydecanoyl-[acyl-carrier protein] -> H2O + Trans-Dec-2-enoyl-[acyl-carrier protein]  (cytosol)
   Genes: WP_011242924.1

15. Enoyl-[acyl-carrier-protein] reductase (NADPH) (n-C10:0), EC 2.3.1.86
   H+ + NADPH + Trans-Dec-2-enoyl-[acyl-carrier protein] -> Decanoyl-ACP (n-C10:0ACP) + NADP+  (cytosol)
   Genes: WP_011243690.1

16. 3-oxoacyl-[acyl-carrier-protein] synthase (n-C12:0), EC 2.3.1.86
   Decanoyl-ACP (n-C10:0ACP) + H+ + Malonyl-[acyl-carrier protein] -> 3-Oxododecanoyl-[acyl-carrier protein] + Acyl carrier protein + CO2  (cytosol)
   Genes: fabF [WP_011243296_1]

17. 3-oxoacyl-[acyl-carrier-protein] reductase (n-C12:0), EC 2.3.1.86
   3-Oxododecanoyl-[acyl-carrier protein] + H+ + NADPH <-> (R)-3-Hydroxydodecanoyl-[acyl-carrier protein] + NADP+  (cytosol)
   Genes: PCC6301pg_RS13380 [WP_011243836_1]

18. 3-hydroxyacyl-[acyl-carrier-protein] dehydratase (n-C12:0), EC 4.2.1.59
   (R)-3-Hydroxydodecanoyl-[acyl-carrier protein] -> H2O + Trans-Dodec-2-enoyl-[acyl-carrier protein]  (cytosol)
   Genes: WP_011242924.1

19. Enoyl-[acyl-carrier-protein] reductase (NADPH) (n-C12:0), EC 2.3.1.86
   H+ + NADPH + Trans-Dodec-2-enoyl-[acyl-carrier protein] -> Dodecanoyl-ACP (n-C12:0ACP) + NADP+  (cytosol)
   Genes: WP_011243690.1

20. 3-oxoacyl-[acyl-carrier-protein] synthase (n-C14:0), EC 2.3.1.86
   Dodecanoyl-ACP (n-C12:0ACP) + H+ + Malonyl-[acyl-carrier protein] -> 3-Oxotetradecanoyl-[acyl-carrier protein] + Acyl carrier protein + CO2  (cytosol)
   Genes: fabF [WP_011243296_1]

21. 3-oxoacyl-[acyl-carrier-protein] reductase (n-C14:0), EC 2.3.1.86
   3-Oxotetradecanoyl-[acyl-carrier protein] + H+ + NADPH <-> (R)-3-Hydroxytetradecanoyl-[acyl-carrier protein] + NADP+  (cytosol)
   Genes: PCC6301pg_RS13380 [WP_011243836_1]

22. 3-hydroxyacyl-[acyl-carrier-protein] dehydratase (n-C14:0), EC 4.2.1.59
   (R)-3-Hydroxytetradecanoyl-[acyl-carrier protein] -> H2O + Trans-Tetradec-2-enoyl-[acyl-carrier protein]  (cytosol)
   Genes: WP_011242924.1

23. Enoyl-[acyl-carrier-protein] reductase (NADPH) (n-C14:0), EC 2.3.1.86
   H+ + NADPH + Trans-Tetradec-2-enoyl-[acyl-carrier protein] -> Myristoyl-ACP (n-C14:0ACP) + NADP+  (cytosol)
   Genes: WP_011243690.1

24. 3-oxoacyl-[acyl-carrier-protein] synthase (n-C16:0), EC 2.3.1.86
   H+ + Malonyl-[acyl-carrier protein] + Myristoyl-ACP (n-C14:0ACP) -> 3-Oxohexadecanoyl-[acyl-carrier protein] + Acyl carrier protein + CO2  (cytosol)
   Genes: fabF [WP_011243296_1]

25. 3-oxoacyl-[acyl-carrier-protein] reductase (n-C16:0), EC 2.3.1.86
   3-Oxohexadecanoyl-[acyl-carrier protein] + H+ + NADPH <-> R-3-hydroxypalmitoyl-[acyl-carrier protein] + NADP+  (cytosol)
   Genes: PCC6301pg_RS13380 [WP_011243836_1]

26. 3-hydroxyacyl-[acyl-carrier-protein] dehydratase (n-C16:0), EC 4.2.1.59
   R-3-hydroxypalmitoyl-[acyl-carrier protein] -> H2O + Trans-Hexadec-2-enoyl-[acyl-carrier protein]  (cytosol)
   Genes: WP_011242924.1

27. Enoyl-[acyl-carrier-protein] reductase (NADPH) (n-C16:0), EC 1.3.1.10
   H+ + NADPH + Trans-Hexadec-2-enoyl-[acyl-carrier protein] -> NADP+ + Palmitoyl-ACP (n-C16:0ACP)  (cytosol)
   Genes: WP_011243690.1

28. 3-oxoacyl-[acyl-carrier-protein] synthase (n-C18:0), EC 2.3.1.41
   H+ + Malonyl-[acyl-carrier protein] + Palmitoyl-ACP (n-C16:0ACP) -> 3-Oxooctadecanoyl-[acyl-carrier protein] + Acyl carrier protein + CO2  (cytosol)
   Genes: fabF [WP_011243296_1]

29. 3-oxoacyl-[acyl-carrier-protein] reductase (n-C18:0), EC 1.1.1.100
   3-Oxooctadecanoyl-[acyl-carrier protein] + H+ + NADPH <-> (R)-3-Hydroxyoctadecanoyl-[acyl-carrier protein] + NADP+  (cytosol)
   Genes: PCC6301pg_RS13380 [WP_011243836_1]

30. 3-hydroxyacyl-[acyl-carrier-protein] dehydratase (n-C18:0), EC 4.2.1.61
   (R)-3-Hydroxyoctadecanoyl-[acyl-carrier protein] -> H2O + Trans-octadec-2-enoyl-[acyl-carrier protein]  (cytosol)
   Genes: WP_011242924.1

31. Enoyl-[acyl-carrier-protein] reductase (NADPH) (n-C18:0), EC 1.3.1.10
   H+ + NADPH + Trans-octadec-2-enoyl-[acyl-carrier protein] -> NADP+ + Octadecanoyl-ACP (n-C18:0ACP)  (cytosol)
   Genes: WP_011243690.1

32. Acyl-[acyl-carrier-protein] synthetase (n-C14:0), EC 6.2.1.20
   Acyl carrier protein + ATP + Tetradecanoate (n-C14:0) -> AMP + Myristoyl-ACP (n-C14:0ACP) + Diphosphate  (cytosol)
   Genes: PCC6301pg_RS05150 [WP_011242871_1]

33. Acyl-[acyl-carrier-protein] synthetase  (n-C14:1), EC 6.2.1.20
   Acyl carrier protein + ATP + Tetradecenoate (n-C14:1) -> AMP + Diphosphate + Cis-tetradec-7-enoyl-[acyl-carrier protein] (n-C14:1)  (cytosol)
   Genes: PCC6301pg_RS05150 [WP_011242871_1]

34. 3-oxoacyl-[acyl-carrier-protein] synthase (n-C16:1), EC 2.3.1.41
   H+ + Malonyl-[acyl-carrier protein] + Cis-tetradec-7-enoyl-[acyl-carrier protein] (n-C14:1) -> 3-oxo-cis-palm-9-eoyl-[acyl-carrier protein] + Acyl carrier protein + CO2  (cytosol)
   Genes: fabF [WP_011243296_1]

35. 3-oxoacyl-[acyl-carrier-protein] reductase (n-C16:1), EC 1.1.1.100
   3-oxo-cis-palm-9-eoyl-[acyl-carrier protein] + H+ + NADPH -> (R)-3-hydroxy-cis-palm-9-eoyl-[acyl-carrier protein] + NADP+  (cytosol)
   Genes: PCC6301pg_RS13380 [WP_011243836_1]

36. 3-hydroxyacyl-[acyl-carrier-protein] dehydratase (n-C16:1), EC 4.2.1.61
   (R)-3-hydroxy-cis-palm-9-eoyl-[acyl-carrier protein] -> H2O + Trans-3-cis-9-palmitoleoyl-[acyl-carrier protein]  (cytosol)
   Genes: WP_011242924.1

37. Enoyl-[acyl-carrier-protein] reductase (NADPH) (n-C16:1), EC 1.3.1.10
   H+ + NADPH + Trans-3-cis-9-palmitoleoyl-[acyl-carrier protein] -> Cis-hexadec-9-enoyl-[acyl-carrier protein] (n-C16:1) + NADP+  (cytosol)
   Genes: WP_011243690.1

38. 3-oxoacyl-[acyl-carrier-protein] synthase (n-C18:1), EC 2.3.1.179
   H+ + Cis-hexadec-9-enoyl-[acyl-carrier protein] (n-C16:1) + Malonyl-[acyl-carrier protein] -> 3-oxo-cis-vacc-11-enoyl-[acyl-carrier protein] + Acyl carrier protein + CO2  (cytosol)
   Genes: fabF [WP_011243296_1]

39. 3-oxoacyl-[acyl-carrier-protein] reductase (n-C18:1), EC 1.1.1.100
   3-oxo-cis-vacc-11-enoyl-[acyl-carrier protein] + H+ + NADPH -> (R)-3-hydroxy-cis-vacc-11-enoyl-[acyl-carrier protein] + NADP+  (cytosol)
   Genes: PCC6301pg_RS13380 [WP_011243836_1]

40. 3-hydroxyacyl-[acyl-carrier-protein] dehydratase (n-C18:1), EC 4.2.1.61
   (R)-3-hydroxy-cis-vacc-11-enoyl-[acyl-carrier protein] -> H2O + Trans-3-cis-11-vacceoyl-[acyl-carrier protein]  (cytosol)
   Genes: WP_011242924.1

41. Enoyl-[acyl-carrier-protein] reductase (NADPH) (n-C18:1), EC 1.3.1.10
   H+ + NADPH + Trans-3-cis-11-vacceoyl-[acyl-carrier protein] -> NADP+ + Cis-octadec-11-enoyl-[acyl-carrier protein] (n-C18:1)  (cytosol)
   Genes: WP_011243690.1

42. Acyl-[acyl-carrier-protein] synthetase  (n-C16:0), EC 6.2.1.20
   Acyl carrier protein + ATP + Hexadecanoate (n-C16:0) -> AMP + Palmitoyl-ACP (n-C16:0ACP) + Diphosphate  (cytosol)
   Genes: PCC6301pg_RS05150 [WP_011242871_1]

43. Acyl-[acyl-carrier-protein] synthetase  (n-C16:1)
   Acyl carrier protein + ATP + Hexadecenoate (n-C16:1) -> AMP + Cis-hexadec-9-enoyl-[acyl-carrier protein] (n-C16:1) + Diphosphate  (cytosol)
   Genes: PCC6301pg_RS05150 [WP_011242871_1]

44. Acyl-[acyl-carrier-protein] synthetase  (n-C18:1)
   Acyl carrier protein + ATP + Octadecenoate (n-C18:1) -> AMP + Cis-octadec-11-enoyl-[acyl-carrier protein] (n-C18:1) + Diphosphate  (cytosol)
   Genes: PCC6301pg_RS05150 [WP_011242871_1]

45. Acyl-[acyl-carrier-protein] synthetase  (n-C18:0), EC 6.2.1.20
   Acyl carrier protein + ATP + Octadecanoate (n-C18:0) -> AMP + Octadecanoyl-ACP (n-C18:0ACP) + Diphosphate  (cytosol)
   Genes: PCC6301pg_RS05150 [WP_011242871_1]

46. Acyl-[acyl-carrier-protein] synthetase  (n-C12:0), EC 6.2.1.
   Acyl carrier protein + ATP + Dodecanoate (n-C12:0) -> AMP + Dodecanoyl-ACP (n-C12:0ACP) + Diphosphate  (cytosol)
   Genes: PCC6301pg_RS05150 [WP_011242871_1]

47. Acyl-[acyl-carrier-protein] synthetase  (n-C10:0), EC 6.2.1.20
   Acyl carrier protein + ATP + Decanoate (n-C10:0) -> AMP + Decanoyl-ACP (n-C10:0ACP) + Diphosphate  (cytosol)
   Genes: PCC6301pg_RS05150 [WP_011242871_1]

48. Fatty-acyl-ACP hydrolase, EC 3.1.2.21
   Decanoyl-ACP (n-C10:0ACP) + H2O -> Acyl carrier protein + Decanoate (n-C10:0) + H+  (cytosol)

49. Acyl-[acyl-carrier-protein] synthetase  (n-C8:0), EC 6.2.1.
   Acyl carrier protein + ATP + Octanoate (n-C8:0) -> AMP + Octanoyl-ACP (n-C8:0ACP) + Diphosphate  (cytosol)
   Genes: PCC6301pg_RS05150 [WP_011242871_1]

50. Fatty-acyl-ACP hydrolase, EC 3.1.2.21
   H2O + Octanoyl-ACP (n-C8:0ACP) -> Acyl carrier protein + H+ + Octanoate (n-C8:0)  (cytosol)

51. Trans-2-decenoyl-ACP isomerase
   Trans-Dec-2-enoyl-[acyl-carrier protein] <-> Cis-dec-3-enoyl-[acyl-carrier protein] (n-C10:1)  (cytosol)

52. 3-oxoacyl-[acyl-carrier-protein] synthase (n-C12:1), EC 2.3.1.41
   Cis-dec-3-enoyl-[acyl-carrier protein] (n-C10:1) + H+ + Malonyl-[acyl-carrier protein] -> 3-oxo-cis-dodec-5-enoyl-[acyl-carrier protein] + Acyl carrier protein + CO2  (cytosol)
   Genes: fabF [WP_011243296_1]

53. 3-oxoacyl-[acyl-carrier-protein] reductase (n-C12:1), EC 1.1.1.100
   3-oxo-cis-dodec-5-enoyl-[acyl-carrier protein] + H+ + NADPH -> (R)-3-hydroxy-cis-dodec-5-enoyl-[acyl-carrier protein] + NADP+  (cytosol)
   Genes: PCC6301pg_RS13380 [WP_011243836_1]

54. 3-hydroxyacyl-[acyl-carrier-protein] dehydratase (n-C12:1), EC 4.2.1.61
   (R)-3-hydroxy-cis-dodec-5-enoyl-[acyl-carrier protein] -> H2O + Trans-3-cis-5-dodecenoyl-[acyl-carrier protein]  (cytosol)
   Genes: WP_011242924.1

55. Enoyl-[acyl-carrier-protein] reductase (NADPH) (n-C12:1), EC 1.3.1.10
   H+ + NADPH + Trans-3-cis-5-dodecenoyl-[acyl-carrier protein] -> Cis-dodec-5-enoyl-[acyl-carrier protein] (n-C12:1) + NADP+  (cytosol)
   Genes: WP_011243690.1

56. 3-oxoacyl-[acyl-carrier-protein] synthase (n-C14:1), EC 2.3.1.41
   Cis-dodec-5-enoyl-[acyl-carrier protein] (n-C12:1) + H+ + Malonyl-[acyl-carrier protein] -> 3-oxo-cis-myristol-7-eoyl-[acyl-carrier protein] + Acyl carrier protein + CO2  (cytosol)
   Genes: fabF [WP_011243296_1]

57. 3-oxoacyl-[acyl-carrier-protein] reductase (n-C14:1), EC 1.1.1.100
   3-oxo-cis-myristol-7-eoyl-[acyl-carrier protein] + H+ + NADPH -> (R)-3-hydroxy-cis-myristol-7-eoyl-[acyl-carrier protein] + NADP+  (cytosol)
   Genes: PCC6301pg_RS13380 [WP_011243836_1]

58. 3-hydroxyacyl-[acyl-carrier-protein] dehydratase (n-C14:1), EC 4.2.1.61
   (R)-3-hydroxy-cis-myristol-7-eoyl-[acyl-carrier protein] -> H2O + Trans-3-cis-7-myristoleoyl-[acyl-carrier protein]  (cytosol)
   Genes: WP_011242924.1

59. Enoyl-[acyl-carrier-protein] reductase (NADPH) (n-C14:1), EC 1.3.1.10
   H+ + NADPH + Trans-3-cis-7-myristoleoyl-[acyl-carrier protein] -> NADP+ + Cis-tetradec-7-enoyl-[acyl-carrier protein] (n-C14:1)  (cytosol)
   Genes: WP_011243690.1

60. D-alanine-D-alanine ligase (reversible), EC 6.3.2.4
   2 D-Alanine + ATP <-> ADP + D-Alanyl-D-alanine + H+ + Phosphate  (cytosol)
   Genes: PCC6301pg_RS12275 [WP_011244040_1]

61. UDP-N-acetylmuramoyl-L-alanyl-D-glutamyl-meso-2,6-diaminopimeloyl-D-alanyl-D-alanine synthetase, EC 6.3.2.10
   D-Alanyl-D-alanine + ATP + UDP-N-acetylmuramoyl-L-alanyl-D-gamma-glutamyl-meso-2,6-diaminopimelate -> ADP + H+ + Phosphate + UDP-N-acetylmuramoyl-L-alanyl-D-glutamyl-meso-2,6-diaminopimeloyl-D-alanyl-D-alanine  (cytosol)
   Genes: WP_011244563.1

62. Phospho-N-acetylmuramoyl-pentapeptide-transferase (meso-2,6-diaminopimelate), EC 2.7.8.13
   Undecaprenyl phosphate + UDP-N-acetylmuramoyl-L-alanyl-D-glutamyl-meso-2,6-diaminopimeloyl-D-alanyl-D-alanine -> Undecaprenyl-diphospho-N-acetylmuramoyl-L-alanyl-D-glutamyl-meso-2,6-diaminopimeloyl-D-alanyl-D-alanine + UMP  (cytosol)
   Genes: mraY [WP_011243665_1]

63. UDP-N-acetylglucosamine-N-acetylmuramyl-(pentapeptide)pyrophosphoryl-undecaprenol N-acetylglucosamine transferase, EC 2.4.1.227
   UDP-N-acetyl-D-glucosamine + Undecaprenyl-diphospho-N-acetylmuramoyl-L-alanyl-D-glutamyl-meso-2,6-diaminopimeloyl-D-alanyl-D-alanine -> H+ + Undecaprenyl-diphospho-N-acetylmuramoyl-(N-acetylglucosamine)-L-ala-D-glu-meso-2,6-diaminopimeloyl-D-ala-D-ala + UDP  (cytosol)
   Genes: murG [WP_011378403_1]

64. Fatty-acid-CoA ligase (tetradecenoate transport via vectoral Co-A coupling)
   ATP [cytosol] + CoA [cytosol] + H+ [periplasm] + Tetradecenoate (n-C14:1) [periplasm] -> AMP [cytosol] + H+ [cytosol] + Diphosphate [cytosol] + Tetradecenoyl-CoA (n-C14:1CoA) [cytosol]

65. Fatty-acid-CoA thioesterase (tetradecenoate)
   H2O + Tetradecenoyl-CoA (n-C14:1CoA) -> CoA + H+ + Tetradecenoate (n-C14:1)  (cytosol)

66. Fatty-acid-CoA ligase (hexadecenoate transport via vectoral Co-A coupling)
   ATP [cytosol] + CoA [cytosol] + H+ [periplasm] + Hexadecenoate (n-C16:1) [periplasm] -> AMP [cytosol] + H+ [cytosol] + Hexadecenoyl-CoA (n-C16:1CoA) [cytosol] + Diphosphate [cytosol]

67. Fatty-acid-CoA thioesterase (hexadecenoate)
   H2O + Hexadecenoyl-CoA (n-C16:1CoA) -> CoA + H+ + Hexadecenoate (n-C16:1)  (cytosol)

68. Glucosamine-1-phosphate N-acetyltransferase, EC 2.3.1.157
   Acetyl-CoA + D-Glucosamine 1-phosphate -> N-Acetyl-D-glucosamine 1-phosphate + CoA + H+  (cytosol)
   Genes: glmU [WP_011243536_1]

69. UDP-N-acetylglucosamine diphosphorylase, EC 2.7.7.23
   N-Acetyl-D-glucosamine 1-phosphate + H+ + UTP -> Diphosphate + UDP-N-acetyl-D-glucosamine  (cytosol)
   Genes: glmU [WP_011243536_1]

70. UDP-N-acetylglucosamine 1-carboxyvinyltransferase, EC 2.5.1.7
   Phosphoenolpyruvate + UDP-N-acetyl-D-glucosamine -> Phosphate + UDP-N-acetyl-3-O-(1-carboxyvinyl)-D-glucosamine  (cytosol)
   Genes: WP_071818111.1

71. UDP-N-acetylenolpyruvoylglucosamine reductase, EC 1.3.1.98
   H+ + NADPH + UDP-N-acetyl-3-O-(1-carboxyvinyl)-D-glucosamine -> NADP+ + UDP-N-acetylmuramate  (cytosol)
   Genes: murB [WP_011244661_1]

72. UDP-N-acetylmuramoyl-L-alanine synthetase, EC 6.3.2.8
   L-Alanine + ATP + UDP-N-acetylmuramate -> ADP + H+ + Phosphate + UDP-N-acetylmuramoyl-L-alanine  (cytosol)
   Genes: murC [WP_011244660_1]

73. UDP-N-acetylmuramoyl-L-alanyl-D-glutamate synthetase, EC 6.3.2.9
   ATP + D-Glutamate + UDP-N-acetylmuramoyl-L-alanine -> ADP + H+ + Phosphate + UDP-N-acetylmuramoyl-L-alanyl-D-glutamate  (cytosol)
   Genes: murD [WP_011244732_1]

74. UDP-N-acetylmuramoyl-L-alanyl-D-glutamyl-meso-2,6-diaminopimelate synthetase, EC 6.3.2.13
   Meso-2,6-Diaminoheptanedioate + ATP + UDP-N-acetylmuramoyl-L-alanyl-D-glutamate -> ADP + H+ + Phosphate + UDP-N-acetylmuramoyl-L-alanyl-D-gamma-glutamyl-meso-2,6-diaminopimelate  (cytosol)
   Genes: WP_011378051.1

75. Alpha-D-glucose cytidylyltransferase, EC 2.7.7.33
   CTP + D-Glucose 1-phosphate + H+ <-> Diphosphate + CDP-glucose  (cytosol)
   Genes: rfbF [WP_011243752_1]

76. CDP glucose 4 6 dehydratase, EC 4.2.1.45
   CDP-glucose -> H2O + CDP-4-dehydro-6-deoxy-D-glucose  (cytosol)

77. CDP 4 dehydro 6 deoxyglucose reductase
   H+ + NADH + CDP-4-dehydro-6-deoxy-D-glucose -> H2O + NAD+ + CDP-4-dehydro-3-6-dideoxy-D-glucose  (cytosol)

78. CDP abequose synthase
   H+ + NADH + CDP-4-dehydro-3-6-dideoxy-D-glucose -> NAD+ + CDP-abequose  (cytosol)

79. Glucose-1-phosphate thymidylyltransferase, EC 2.7.7.24
   DTTP + D-Glucose 1-phosphate + H+ -> DTDPglucose + Diphosphate  (cytosol)
   Genes: PCC6301pg_RS05855 [WP_011242735_1] or rfbF [WP_011243752_1] or rfbA [WP_011244302_1]

80. DTDPglucose 4,6-dehydratase, EC 4.2.1.46
   DTDPglucose -> DTDP-4-dehydro-6-deoxy-D-glucose + H2O  (cytosol)
   Genes: WP_011243753.1 or rfbB [WP_011244303_1]

81. DTDP-4-dehydrorhamnose 3,5-epimerase, EC 5.1.3.13
   DTDP-4-dehydro-6-deoxy-D-glucose -> DTDP-4-dehydro-6-deoxy-L-mannose  (cytosol)
   Genes: rfbC [WP_011244305_1]

82. DTDP-4-dehydrorhamnose reductase, EC 1.1.1.133
   DTDP-4-dehydro-6-deoxy-L-mannose + H+ + NADPH -> DTDP-L-rhamnose + NADP+  (cytosol)
   Genes: rfbD [WP_011244304_1]

83. UTP-glucose-1-phosphate uridylyltransferase (irreversible), EC 2.7.7.9
   D-Glucose 1-phosphate + H+ + UTP -> Diphosphate + UDPglucose  (cytosol)

84. UDPglucose 6-dehydrogenase, EC 1.1.1.22
   H2O + 2 NAD+ + UDPglucose -> 3 H+ + 2 NADH + UDP-D-glucuronate  (cytosol)
   Genes: WP_011242882.1

85. Glutamine-fructose-6-phosphate transaminase, EC 2.6.1.16
   D-Fructose 6-phosphate + L-Glutamine -> D-Glucosamine 6-phosphate + L-Glutamate  (cytosol)
   Genes: glmS [WP_011243299_1] or PCC6301pg_RS11290 [WP_011244222_1]

86. Phosphoglucosamine mutase, EC 5.4.2.10
   D-Glucosamine 1-phosphate <-> D-Glucosamine 6-phosphate  (cytosol)
   Genes: glmM [WP_011378332_1]

87. Glutamate racemase, EC 5.1.1.3
   D-Glutamate <-> L-Glutamate  (cytosol)
   Genes: WP_011244052.1

88. Myo-inositol 1-phosphatase, EC 3.1.3.25
   H2O + 1D-myo-Inositol 1-phosphate -> Myo-Inositol + Phosphate  (cytosol)
   Genes: PCC6301pg_RS13370 [WP_011243838_1] or PCC6301pg_RS09130 [WP_011244639_1]

89. O-antigen Acetyl-Transferase
   Acetyl-CoA + Undecaprenyl diphosphate galactose-rhamnose-mannose-abequose -> CoA + Undecaprenyl diphosphate galactose-rhamnose-mannose-abequose-acetyl  (cytosol)

90. Undecaprenyl-diphosphatase
   H2O + Undecaprenyl diphosphate -> H+ + Phosphate + Undecaprenyl phosphate  (cytosol)
   Genes: PCC6301pg_RS10165 [WP_011378257_1]

91. GDP-mannose phyrophosphatase, EC 3.6.1.21
   GDP-D-mannose + H2O -> GMP + 2 H+ + D-Mannose 1-phosphate  (cytosol)

92. Mannose-1-phosphate guanylyltransferase (GDP), EC 2.7.7.22
   GDP + H+ + D-Mannose 1-phosphate -> GDP-D-mannose + Phosphate  (cytosol)
   Genes: PCC6301pg_RS07725 [WP_011378111_1]

Subsystem: Cell Envelope Biosynthesis